Organism: Clostridium tarantellae. Proteins placed by automatic annotation (unreviewed entries).

Sub-pathway: D-fructose 6-phosphate from N-acetylneuraminate
Step 1 of 5: N-acetylneuraminate lyase (EC 4.1.3.3). Genes: nanA (GBZ86_02715, A0A6I1MJS8)
  aceneuramate = aldehydo-N-acetyl-D-mannosamine + pyruvate [RHEA:23296]
Step 3 of 5: N-acylglucosamine-6-phosphate 2-epimerase (EC 5.1.3.9). Genes: nanE (GBZ86_05760, A0A6I1MLH0), nanE (GBZ86_02720, A0A6I1MQU0)
  an N-acyl-D-glucosamine 6-phosphate = an N-acyl-D-mannosamine 6-phosphate [RHEA:23932]
Step 5 of 5: glucosamine-6-phosphate deaminase (EC 3.5.99.6). Genes: nagB (GBZ86_01065, A0A6I1MJN2)
  alpha-D-glucosamine 6-phosphate + H2O = beta-D-fructose 6-phosphate + NH4(+) [RHEA:12172]

Pathway: N-acetylneuraminate degradation (amino-sugar metabolism) in Clostridium tarantellae.
